A KEGG organism pathway
Organism: Neophocaena asiaeorientalis asiaeorientalis (Yangtze finless porpoise) (Eukaryotes > Animals > Mammals > Artiodactyla)
Derived from the reference map by orthology, which does not show that the pathway is active here.

Interactions and regulation (reference wiring, genes placed by orthology)
- Key: -> activation, -| inhibition, => induced expression, =| repressed expression, --- binding, -+- dissociation, ..> indirect effect, -/- lost interaction, ... state change.
- L-Noradrenaline -> ADRB1/ADRB2; ADRA1A/ADRA1B/ADRA1D
- ADRB1/ADRB2 -> 112402955 [GNAS]/112402987 [GNAS]
- 112402955 [GNAS]/112402987 [GNAS] -> ADCY1 group (ADCY1, ADCY2, ADCY3, ADCY4, ADCY5, ADCY6, ADCY7, ADCY8, ADCY9)
- ADCY1 group -> 3',5'-Cyclic AMP
- 3',5'-Cyclic AMP -> PRKACA/PRKACB
- PRKACA/PRKACB ..> VAMP2
- ADRA1A/ADRA1B/ADRA1D -> 112395611 [GNAQ]
- 112395611 [GNAQ] -> PLCB2 group (PLCB2, PLCB3, PLCB1, PLCB4)
- PLCB2 group -> Diacylglycerol; D-myo-Inositol 1,4,5-trisphosphate
- Diacylglycerol -> PRKCA/PRKCB/PRKCG
- D-myo-Inositol 1,4,5-trisphosphate -> ITPR1/ITPR2/ITPR3
- Acetylcholine -> CHRM3
- CHRM3 -> 112395611 [GNAQ]
- Calcium cation -> CALM1 group (CALM1, CALM2, CALML6, CALML4, CALM3, 112400993 [CALM], 112407558 [CALM], 112407559 [CALM])
- Calcium cation ..> KCNN4; KCNMA1; BEST2; AQP5
- CALM1 group -> NOS1
- NOS1 -> Nitric oxide
- Nitric oxide -> GUCY1A1 group (GUCY1A1, GUCY1A2, GUCY1B1, 112406682 [GUCY1B])
- GUCY1A1 group -> 3',5'-Cyclic GMP
- 3',5'-Cyclic GMP -> PRKG1/PRKG2
- PRKG1/PRKG2 -> CD38/BST1
- CD38/BST1 -> Cyclic ADP-ribose
- Cyclic ADP-ribose -> RYR3
- AQP5 ... AQP5

Genes
- AMY2A (112403635): alpha-amylase [K01176; EC 3.2.1.1]
- CD38 (112397560): ADP-ribosyl cyclase/cyclic ADP-ribose hydrolase 1 [K01242; EC 3.2.2.6, 2.4.99.20]
- FXYD2 (112403975): sodium/potassium-transporting ATPase subunit gamma isoform X1 [K01538]
- 112403052: LOW QUALITY PROTEIN: sodium/potassium-transporting ATPase subunit alpha-4-like [K01539; EC 7.2.2.13]
- ATP1A2 (112403265): sodium/potassium-transporting ATPase subunit alpha-2 [K01539; EC 7.2.2.13]
- ATP1A1 (112413048): sodium/potassium-transporting ATPase subunit alpha-1 [K01539; EC 7.2.2.13]
- ATP1A3 (112415412): sodium/potassium-transporting ATPase subunit alpha-3 [K01539; EC 7.2.2.13]
- 112390379: LOW QUALITY PROTEIN: sodium/potassium-transporting ATPase subunit beta-3-like [K01540]
- ATP1B4 (112395067): protein ATP1B4 isoform X1 [K01540]
- ATP1B1 (112398037): sodium/potassium-transporting ATPase subunit beta-1 [K01540]
- ATP1B2 (112401933): sodium/potassium-transporting ATPase subunit beta-2 isoform X1 [K01540]
- ATP1B3 (112415895): sodium/potassium-transporting ATPase subunit beta-3 [K01540]
- CALM1 (112393864): calmodulin-1 [K02183]
- 112400993: calmodulin-like [K02183]
- CALM2 (112405194): calmodulin-2 [K02183]
- 112407558: calmodulin-like [K02183]
- 112407559: calmodulin-like protein 3 [K02183]
- CALML6 (112409928): calmodulin-like protein 6 isoform X1 [K02183]
- CALML4 (112410874): calmodulin-like protein 4 isoform X1 [K02183]
- CALM3 (112415452): calmodulin-3 [K02183]
- PRKCA (112410312): protein kinase C alpha type [K02677; EC 2.7.11.13]
- CHRM3 (112410727): muscarinic acetylcholine receptor M3 [K04131]
- ADRA1A (112414987): alpha-1A adrenergic receptor [K04135]
- ADRA1B (112403247): alpha-1B adrenergic receptor [K04136]
- ADRA1D (112398538): alpha-1D adrenergic receptor [K04137]
- ADRB1 (112406904): beta-1 adrenergic receptor [K04141]
- ADRB2 (112395200): beta-2 adrenergic receptor isoform X1 [K04142]
- PRKACA (112414741): cAMP-dependent protein kinase catalytic subunit alpha [K04345; EC 2.7.11.11]
- PRKACB (112415075): cAMP-dependent protein kinase catalytic subunit beta isoform X1 [K04345; EC 2.7.11.11]
- 112402955: guanine nucleotide-binding protein G(s) subunit alpha isoforms XLas-like [K04632]
- 112402987: neuroendocrine secretory protein 55-like [K04632]
- 112395611: guanine nucleotide-binding protein G(q) subunit alpha [K04634]
- KCNMA1 (112396490): potassium large conductance calcium-activated channel subfamily M alpha member 1 [K04936]
- KCNN4 (112415518): potassium intermediate/small conductance calcium-activated channel subfamily N member 4 [K04945]
- ITPR1 (112400978): inositol 1,4,5-trisphosphate receptor type 1 isoform X1 [K04958]
- ITPR2 (112391770): inositol 1,4,5-trisphosphate receptor type 2 isoform X1 [K04959]
- ITPR3 (112414026): inositol 1,4,5-trisphosphate receptor type 3 [K04960]
- RYR3 (112391188): ryanodine receptor 3 [K04963]
- 112408458: transient receptor potential cation channel subfamily V member 6 [K04975]
- SLC9A1 (112414346): solute carrier family 9 (sodium/hydrogen exchanger), member 1 [K05742]
- ATP2B2 (112396457): P-type Ca2+ transporter type 2B [K05850; EC 7.2.2.10]
- ATP2B4 (112403581): P-type Ca2+ transporter type 2B [K05850; EC 7.2.2.10]
- ATP2B1 (112405850): P-type Ca2+ transporter type 2B [K05850; EC 7.2.2.10]
- ATP2B3 (112406832): P-type Ca2+ transporter type 2B [K05850; EC 7.2.2.10]
- PLCB2 (112391181): 1-phosphatidylinositol 4,5-bisphosphate phosphodiesterase beta-2 isoform X1 [K05858; EC 3.1.4.11]
- PLCB3 (112402291): 1-phosphatidylinositol 4,5-bisphosphate phosphodiesterase beta-3 [K05858; EC 3.1.4.11]
- PLCB1 (112412530): 1-phosphatidylinositol 4,5-bisphosphate phosphodiesterase beta-1 [K05858; EC 3.1.4.11]
- PLCB4 (112412538): 1-phosphatidylinositol 4,5-bisphosphate phosphodiesterase beta-4 [K05858; EC 3.1.4.11]
- PRKG1 (112399588): cGMP-dependent protein kinase 1 isoform X1 [K07376; EC 2.7.11.12]
- ADCY1 (112400149): adenylate cyclase type 1 [K08041; EC 4.6.1.1]
- ADCY2 (112404518): adenylate cyclase type 2 [K08042; EC 4.6.1.1]
- ADCY3 (112412774): adenylate cyclase type 3 isoform X1 [K08043; EC 4.6.1.1]
- ADCY4 (112405010): adenylate cyclase type 4 isoform X1 [K08044; EC 4.6.1.1]
- ADCY5 (112407274): LOW QUALITY PROTEIN: adenylate cyclase type 5 [K08045; EC 4.6.1.1]
- ADCY6 (112394265): adenylate cyclase type 6 [K08046; EC 4.6.1.1]
- ADCY7 (112401228): adenylate cyclase type 7 isoform X1 [K08047; EC 4.6.1.1]
- ADCY8 (112397114): adenylate cyclase type 8 [K08048; EC 4.6.1.1]
- ADCY9 (112409457): adenylate cyclase type 9 [K08049; EC 4.6.1.1]
- AQP5 (112394397): aquaporin-5 [K09867]
- SLC12A2 (112407762): solute carrier family 12 (sodium/potassium/chloride transporter), member 2 [K10951]
- GUCY1A1 (112400435): guanylate cyclase soluble subunit alpha-1 [K12318; EC 4.6.1.2]
- GUCY1A2 (112415741): guanylate cyclase soluble subunit alpha-2 [K12318; EC 4.6.1.2]
- GUCY1B1 (112400440): guanylate cyclase soluble subunit beta-1 isoform X1 [K12319; EC 4.6.1.2]
- 112406682: LOW QUALITY PROTEIN: guanylate cyclase soluble subunit beta-2-like [K12319; EC 4.6.1.2]
- LPO (112408070): lactoperoxidase isoform X1 [K12550; EC 1.11.1.7]
- NOS1 (112408771): nitric oxide synthase, brain [K13240; EC 1.14.13.39]
- VAMP2 (112401919): vesicle-associated membrane protein 2 [K13504]
- SLC4A2 (112405890): solute carrier family 4 (anion exchanger), member 2 [K13855]
- BEST2 (112414766): bestrophin-2 [K13879]
- MUC5AC (112402251): mucin-5 [K13908]
- LYZ (112394294): lysozyme C [K13915; EC 3.2.1.17]
- 112403787: antibacterial peptide PMAP-37-like [K13916]
- BST1 (112397568): ADP-ribosyl cyclase/cyclic ADP-ribose hydrolase 2 isoform X1 [K18152; EC 3.2.2.6, 2.4.99.20]
- PRKG2 (112414514): cGMP-dependent protein kinase 2 isoform X1 [K19477; EC 2.7.11.12]
- PRKCB (112399411): protein kinase C beta type isoform X1 [K19662; EC 2.7.11.13]
- PRKCG (112397907): protein kinase C gamma type [K19663; EC 2.7.11.13]

The pathway described above: Salivary secretion - Neophocaena asiaeorientalis asiaeorientalis (Yangtze finless porpoise)
KEGG pathway nasi04970
Class: Organismal Systems > Digestive system
